Organism: Haemonchus contortus. Proteins placed by automatic annotation (unreviewed entries).

Sub-pathway: pyridoxal 5'-phosphate from pyridoxal
Step 1 of 1: pyridoxal kinase (EC 2.7.1.35). Genes: A0A7I4XYL1
  pyridoxal + ATP = pyridoxal 5'-phosphate + ADP + H(+) [RHEA:10224]
  pyridoxine + ATP = pyridoxine 5'-phosphate + ADP + H(+) [RHEA:25108]
  pyridoxamine + ATP = pyridoxamine 5'-phosphate + ADP + H(+) [RHEA:25104]

Not placed at a step:
Other members. Genes: A0A7I4YBJ6

Pathway: pyridoxal 5'-phosphate salvage (cofactor metabolism) in Haemonchus contortus.
